Pathway: Cytoskeleton in muscle cells - Bidens hawaiensis
KEGG pathway bhw04820
Organism: Bidens hawaiensis (Eukaryotes > Plants > Eudicots > Daisy family)
Derived from the reference map by orthology, which does not show that the pathway is active here.
Only part of this genome's gene assignments is listed here.
Class: Cellular Processes > Cell motility

Genes
143591763: AMP deaminase-like [K01490; EC 3.5.4.6]
